Pathway: Glycine, serine and threonine metabolism - Clostridium tagluense
KEGG pathway ctag00260
Organism: Clostridium tagluense (Prokaryotes > Bacteria > Clostridia > Clostridium)
Derived from the reference map by orthology, which does not show that the pathway is active here.
Class: Metabolism > Amino acid metabolism

Glycine cleavage system (module M00621, complete in this genome)
Step 1: Glycine + Lipoylprotein <=> [Protein]-S8-aminomethyldihydrolipoyllysine + CO2 (R03425, EC 1.4.4.2). Catalysed by glycine cleavage system P protein (glycine dehydrogenase) subunit 1: gcvPA (LL095_13080); glycine cleavage system P protein (glycine dehydrogenase) subunit 2: gcvPB (LL095_13075).
Step 2: [Protein]-S8-aminomethyldihydrolipoyllysine + Tetrahydrofolate <=> Dihydrolipoylprotein + 5,10-Methylenetetrahydrofolate + Ammonia (R04125, EC 2.1.2.10). Catalysed by glycine cleavage system T protein (aminomethyltransferase): gcvT (LL095_13090).
Step 3: Dihydrolipoylprotein => Lipoylprotein. Dihydrolipoylprotein + NAD+ <=> Lipoylprotein + NADH + H+ (R03815, EC 1.8.1.4). Catalysed by dihydrolipoyl dehydrogenase: lpdA (LL095_13070).
Step 4: From the substrate of step 2: Glycine + Tetrahydrofolate => Ammonia + 5,10-Methylenetetrahydrofolate. Glycine + Tetrahydrofolate + NAD+ <=> 5,10-Methylenetetrahydrofolate + Ammonia + CO2 + NADH + H+ (R01221, EC 1.4.1.27). Catalysed by glycine cleavage system P protein (glycine dehydrogenase) subunit 1: gcvPA; glycine cleavage system P protein (glycine dehydrogenase) subunit 2: gcvPB; dihydrolipoyl dehydrogenase: lpdA; glycine cleavage system T protein (aminomethyltransferase): gcvT; glycine cleavage system H protein: gcvH (LL095_13085).

Threonine biosynthesis, aspartate => homoserine => threonine (module M00018, partly present)
Step 1: L-Aspartate => 4-Phospho-L-aspartate. ATP + L-Aspartate <=> ADP + 4-Phospho-L-aspartate (R00480, EC 2.7.2.4). Catalysed by aspartate kinase: LL095_07955, dapG (LL095_14145), LL095_19380.
Step 2: 4-Phospho-L-aspartate => L-Aspartate 4-semialdehyde. L-Aspartate 4-semialdehyde + Orthophosphate + NADP+ <=> 4-Phospho-L-aspartate + NADPH + H+ (R02291, EC 1.2.1.11). Catalysed by aspartate-semialdehyde dehydrogenase: asd (LL095_18615).
Step 3: L-Aspartate 4-semialdehyde <=> L-Homoserine. L-Homoserine + NAD+ <=> L-Aspartate 4-semialdehyde + NADH + H+ (R01773, EC 1.1.1.3). Catalysed by homoserine dehydrogenase: LL095_07960. Alternatively: L-Homoserine + NADP+ <=> L-Aspartate 4-semialdehyde + NADPH + H+ (R01775, EC 1.1.1.3). Catalysed by homoserine dehydrogenase: LL095_07960.
Step 4: L-Homoserine => O-Phospho-L-homoserine. Reaction R01771. No gene is listed for this step.
Step 5: O-Phospho-L-homoserine => L-Threonine. O-Phospho-L-homoserine + H2O <=> L-Threonine + Orthophosphate (R01466, EC 4.2.3.1). Catalysed by threonine synthase: LL095_04225, thrC (LL095_07950).

Further reactions
Glycine <=> L-Serine. 5,10-Methylenetetrahydrofolate + Glycine + H2O <=> Tetrahydrofolate + L-Serine (R00945, EC 2.1.2.1). Catalysed by glycine hydroxymethyltransferase: LL095_13710.
L-Serine => Pyruvate. L-Serine <=> Pyruvate + Ammonia (R00220, EC 4.3.1.17). Catalysed by L-serine dehydratase: sdaAA (LL095_19210), sdaAB (LL095_19215).
3-Phospho-D-glycerate <=> 3-Phosphonooxypyruvate. 3-Phospho-D-glycerate + NAD+ <=> 3-Phosphonooxypyruvate + NADH + H+ (R01513, EC 1.1.1.95). Catalysed by D-3-phosphoglycerate dehydrogenase / 2-oxoglutarate reductase: LL095_23010.
L-Threonine <=> Glycine. L-Threonine <=> Glycine + Acetaldehyde (R00751, EC 4.1.2.48). Catalysed by threonine aldolase: LL095_10115, ltaE (LL095_16470).
Glycine <=> L-2-Amino-3-oxobutanoic acid. Acetyl-CoA + Glycine <=> CoA + L-2-Amino-3-oxobutanoic acid (R00371, EC 2.3.1.29). Catalysed by glycine C-acetyltransferase: LL095_01145.
Glycine <=> L-Allothreonine. L-Allothreonine <=> Glycine + Acetaldehyde (R06171, EC 4.1.2.48). Catalysed by threonine aldolase: LL095_10115, ltaE.
D-Serine <=> Pyruvate. D-Serine <=> Pyruvate + Ammonia (R00221, EC 4.3.1.18). Catalysed by D-serine dehydratase: LL095_03830.
L-Serine => Phosphatidylserine. CDP-diacylglycerol + L-Serine <=> CMP + Phosphatidylserine (R01800, EC 2.7.8.8). Catalysed by CDP-diacylglycerol---serine O-phosphatidyltransferase: pssA (LL095_01910), pssA (LL095_02600), pssA (LL095_19185).
D-Glycerate => 2-Phospho-D-glycerate. D-Glycerate + ATP <=> 2-Phospho-D-glycerate + ADP (R08572, EC 2.7.1.165). Catalysed by glycerate 2-kinase: LL095_10555.
2-Phospho-D-glycerate <=> 3-Phospho-D-glycerate (R01518, EC 5.4.2.11, 5.4.2.12). Catalysed by 2,3-bisphosphoglycerate-dependent phosphoglycerate mutase: gpmA (LL095_04210); 2,3-bisphosphoglycerate-independent phosphoglycerate mutase: gpmI (LL095_19010); 2,3-bisphosphoglycerate-independent phosphoglycerate mutase: LL095_07945.

Modules complete in this genome
Glycine cleavage system (M00621)
